# RNA degradation - Achromobacter xylosoxidans A8
KEGG pathway axy03018
Organism: Achromobacter xylosoxidans A8 (Prokaryotes > Bacteria > Betaproteobacteria > Achromobacter)
The steps and any description are KEGG's general ones. This genome's genes are matched to them by orthology.
Class: Genetic Information Processing > Folding, sorting and degradation

Genes
- rppH (AXYL_00749): RNA pyrophosphohydrolase [K08311; EC 3.6.1.-]
- rne (AXYL_01534): ribonuclease E [K08300; EC 3.1.26.12]
- eno (AXYL_01611): phosphopyruvate hydratase [K01689; EC 4.2.1.11]
- pnp (AXYL_01244): polyribonucleotide nucleotidyltransferase [K00962; EC 2.7.7.8]
- rhlE1 (AXYL_00148): ATP-dependent RNA helicase RhlE 1 [K11927; EC 5.6.2.7]
- rhlE2 (AXYL_01015): ATP-dependent RNA helicase RhlE 2 [K11927; EC 5.6.2.7]
- rnr (AXYL_01955): ribonuclease R [K12573; EC 3.1.13.1]
- recQ (AXYL_00982): ATP-dependent DNA helicase RecQ [K03654; EC 5.6.2.4]
- rho (AXYL_02132): transcription termination factor Rho [K03628]
- dnaK (AXYL_01172): chaperone protein DnaK [K04043]
- groL (AXYL_05534): chaperonin GroL [K04077; EC 5.6.1.7]
- hfq (AXYL_02179): RNA chaperone Hfq [K03666]
- ppk (AXYL_04974): polyphosphate kinase [K00937; EC 2.7.4.1]
- AXYL_04291: polyphosphate kinase 2 family protein 1 [K22468; EC 2.7.4.34]
- AXYL_04321: polyphosphate kinase 2 domain protein [K22468; EC 2.7.4.34]
- pcnB (AXYL_00904): poly(A) polymerase [K00970; EC 2.7.7.19]
